A KEGG organism pathway
Organism: Vulcanisaeta moutnovskia (Prokaryotes > Archaea > Thermoproteota > Vulcanisaeta)
Genes are placed on KEGG's reference pathway by orthology. The organism may not use every step.

## Reactions
  Enzyme N6-(dihydrolipoyl)lysine <=> Enzyme N6-(lipoyl)lysine. Enzyme N6-(dihydrolipoyl)lysine + NAD+ <=> Enzyme N6-(lipoyl)lysine + NADH + H+ (R07618, EC 1.8.1.4). Catalysed by dihydrolipoyl dehydrogenase: VMUT_0947.
  Dihydrolipoylprotein <=> Lipoylprotein. Dihydrolipoylprotein + NAD+ <=> Lipoylprotein + NADH + H+ (R03815, EC 1.8.1.4). Catalysed by dihydrolipoyl dehydrogenase: VMUT_0947.

Name of this pathway: Lipoic acid metabolism - Vulcanisaeta moutnovskia
KEGG pathway vmo00785
Class: Metabolism > Metabolism of cofactors and vitamins

## Modules complete in this genome
  Pyruvate oxidation, pyruvate => acetyl-CoA (M00307)
